Organism: Desulfurobacterium indicum. Proteins placed by automatic annotation (unreviewed entries).

Sub-pathway: CDP-diacylglycerol from sn-glycerol 3-phosphate
Step 3 of 3: phosphatidate cytidylyltransferase (EC 2.7.7.41). Genes: BLW93_02395 (A0A1R1MMD3)
  a 1,2-diacyl-sn-glycero-3-phosphate + CTP + H(+) = a CDP-1,2-diacyl-sn-glycerol + diphosphate [RHEA:16229]

Pathway: CDP-diacylglycerol biosynthesis (phospholipid metabolism) in Desulfurobacterium indicum.
